Other glycan degradation - Rhizobium indicum
KEGG pathway rii00511
Organism: Rhizobium indicum (Prokaryotes > Bacteria > Alphaproteobacteria > Rhizobium)
The steps and any description are KEGG's general ones. This genome's genes are matched to them by orthology.
Class: Metabolism > Glycan biosynthesis and metabolism

Genes:
FFM53_015930: glycoside hydrolase family 2 protein [K01190; EC 3.2.1.23]
FFM53_018000: beta-galactosidase [K01190; EC 3.2.1.23]
FFM53_016060: beta-N-acetylhexosaminidase [K12373; EC 3.2.1.52]
FFM53_030390: beta-N-acetylhexosaminidase [K12373; EC 3.2.1.52]
FFM53_024895: alpha-mannosidase [K01191; EC 3.2.1.24]
FFM53_010680: glycoside hydrolase family 2 protein [K01192; EC 3.2.1.25]
FFM53_014030: glycoside hydrolase family 2 protein [K01192; EC 3.2.1.25]
FFM53_024050: glycoside hydrolase family 2 protein [K01192; EC 3.2.1.25]
FFM53_026930: alpha-L-fucosidase [K01206; EC 3.2.1.51]
FFM53_035305: alpha-L-fucosidase [K01206; EC 3.2.1.51]
